Organism: Ketobacter alkanivorans. Proteins placed by automatic annotation (unreviewed entries).

Member: 6-carboxytetrahydropterin synthase (EC 4.1.2.50). Genes: Kalk_05970 (A0A2K9LMG3)
  7,8-dihydroneopterin 3'-triphosphate + H2O = 6-carboxy-5,6,7,8-tetrahydropterin + triphosphate + acetaldehyde + 2 H(+) [RHEA:27966]
Member: 7-carboxy-7-deazaguanine synthase (EC 4.3.99.3). Genes: queE (Kalk_19985, A0A2K9LQQ5)
  6-carboxy-5,6,7,8-tetrahydropterin + H(+) = 7-carboxy-7-carbaguanine + NH4(+) [RHEA:27974]
Member: 7-cyano-7-deazaguanine synthase (EC 6.3.4.20). Genes: queC (Kalk_19990, A0A2K9LR06)
  7-carboxy-7-carbaguanine + NH4(+) + 2 ATP = 7-cyano-7-carbaguanine + 2 AMP + 2 diphosphate + 2 H(+) [RHEA:27982]

Pathway: 7-cyano-7-deazaguanine biosynthesis (purine metabolism) in Ketobacter alkanivorans.
